Coenzyme metabolism > iron-sulfur cluster assembly machinery > mitochondrial ISC system > assembly phase > cysteine desulfurase (NFS1)
Tarenaya hassleriana, MapMan bin assignment (PLAZA 5.0)

Identifier: 7.11.2.1.1
Parent bin: Coenzyme metabolism > iron-sulfur cluster assembly machinery > mitochondrial ISC system > assembly phase

Genes assigned to this bin (2):
- THA.LOC104798404
- THA.LOC104817643
